Organism: Oryza sativa ssp. japonica
Source: MapMan bin assignment (PLAZA 5.0)

Genes assigned to this bin (5):
LOC4330262, LOC4332779, LOC4332977, LOC4341760, LOC4351716

MapMan bin: RNA processing > RNA modification > pseudouridylation > tRNA pseudouridine synthase (TruA)
Identifier: 16.5.3.1
Parent bin: RNA processing > RNA modification > pseudouridylation
